# Spliceosome - Pleurodeles waltl (Iberian ribbed newt) (part 2 of 2)
KEGG pathway pwl03040
Organism: Pleurodeles waltl (Iberian ribbed newt) (Eukaryotes > Animals > Amphibians > Caudata)
Projected from a reference pathway through KEGG orthologs, so not all of it need apply to this organism.

## Genes
138266681: U4 spliceosomal RNA [K14278]
138266682: U4 spliceosomal RNA [K14278]
138266683: U4 spliceosomal RNA [K14278]
138266684: U4 spliceosomal RNA [K14278]
138266685: U4 spliceosomal RNA [K14278]
138266686: U4 spliceosomal RNA [K14278]
138266687: U4 spliceosomal RNA [K14278]
138266688: U4 spliceosomal RNA [K14278]
138266689: U4 spliceosomal RNA [K14278]
138266690: U4 spliceosomal RNA [K14278]
138266691: U4 spliceosomal RNA [K14278]
138266692: U4 spliceosomal RNA [K14278]
138266693: U4 spliceosomal RNA [K14278]
138266694: U4 spliceosomal RNA [K14278]
138266695: U4 spliceosomal RNA [K14278]
138266696: U4 spliceosomal RNA [K14278]
138266697: U4 spliceosomal RNA [K14278]
138266698: U4 spliceosomal RNA [K14278]
138266699: U4 spliceosomal RNA [K14278]
138266700: U4 spliceosomal RNA [K14278]
138266701: U4 spliceosomal RNA [K14278]
138266702: U4 spliceosomal RNA [K14278]
138266703: U4 spliceosomal RNA [K14278]
138266704: U4 spliceosomal RNA [K14278]
138266705: U4 spliceosomal RNA [K14278]
138266706: U4 spliceosomal RNA [K14278]
138266707: U4 spliceosomal RNA [K14278]
138266709: U4 spliceosomal RNA [K14278]
138266710: U4 spliceosomal RNA [K14278]
138266711: U4 spliceosomal RNA [K14278]
138266712: U4 spliceosomal RNA [K14278]
138266713: U4 spliceosomal RNA [K14278]
138266714: U4 spliceosomal RNA [K14278]
138266715: U4 spliceosomal RNA [K14278]
138266716: U4 spliceosomal RNA [K14278]
138266717: U4 spliceosomal RNA [K14278]
138266718: U4 spliceosomal RNA [K14278]
138266719: U4 spliceosomal RNA [K14278]
138266720: U4 spliceosomal RNA [K14278]
138266721: U4 spliceosomal RNA [K14278]
138266722: U4 spliceosomal RNA [K14278]
138266723: U4 spliceosomal RNA [K14278]
138266724: U4 spliceosomal RNA [K14278]
138266725: U4 spliceosomal RNA [K14278]
138266726: U4 spliceosomal RNA [K14278]
138266727: U4 spliceosomal RNA [K14278]
138266728: U4 spliceosomal RNA [K14278]
138266729: U4 spliceosomal RNA [K14278]
138266730: U4 spliceosomal RNA [K14278]
138266731: U4 spliceosomal RNA [K14278]
138266732: U4 spliceosomal RNA [K14278]
138266733: U4 spliceosomal RNA [K14278]
138266734: U4 spliceosomal RNA [K14278]
138266737: U4 spliceosomal RNA [K14278]
138266811: U4 spliceosomal RNA [K14278]
138266812: U4 spliceosomal RNA [K14278]
138266814: U4 spliceosomal RNA [K14278]
138266815: U4 spliceosomal RNA [K14278]
138266816: U4 spliceosomal RNA [K14278]
138266817: U4 spliceosomal RNA [K14278]
138266818: U4 spliceosomal RNA [K14278]
138286211: U4 spliceosomal RNA [K14278]
138294455: U4 spliceosomal RNA [K14278]
138247482: U5 spliceosomal RNA [K14279]
138247483: U5 spliceosomal RNA [K14279]
138247484: U5 spliceosomal RNA [K14279]
138247485: U5 spliceosomal RNA [K14279]
138247487: U5 spliceosomal RNA [K14279]
138247488: U5 spliceosomal RNA [K14279]
138247489: U5 spliceosomal RNA [K14279]
138247490: U5 spliceosomal RNA [K14279]
138247491: U5 spliceosomal RNA [K14279]
138247493: U5 spliceosomal RNA [K14279]
138247494: U5 spliceosomal RNA [K14279]
138247496: U5 spliceosomal RNA [K14279]
138252447: U5 spliceosomal RNA [K14279]
138252448: U5 spliceosomal RNA [K14279]
138252449: U5 spliceosomal RNA [K14279]
138252450: U5 spliceosomal RNA [K14279]
138252451: U5 spliceosomal RNA [K14279]
138252452: U5 spliceosomal RNA [K14279]
138252453: U5 spliceosomal RNA [K14279]
138252454: U5 spliceosomal RNA [K14279]
138252456: U5 spliceosomal RNA [K14279]
138252458: U5 spliceosomal RNA [K14279]
138252459: U5 spliceosomal RNA [K14279]
138257502: U5 spliceosomal RNA [K14279]
138257513: U5 spliceosomal RNA [K14279]
138257524: U5 spliceosomal RNA [K14279]
138257535: U5 spliceosomal RNA [K14279]
138260556: U5 spliceosomal RNA [K14279]
138260557: U5 spliceosomal RNA [K14279]
138260558: U5 spliceosomal RNA [K14279]
138260559: U5 spliceosomal RNA [K14279]
138260560: U5 spliceosomal RNA [K14279]
138260561: U5 spliceosomal RNA [K14279]
138262555: U5 spliceosomal RNA [K14279]
138262557: U5 spliceosomal RNA [K14279]
138262558: U5 spliceosomal RNA [K14279]
138262559: U5 spliceosomal RNA [K14279]
138266738: U5 spliceosomal RNA [K14279]
138266739: U5 spliceosomal RNA [K14279]
138266740: U5 spliceosomal RNA [K14279]
138266741: U5 spliceosomal RNA [K14279]
138266742: U5 spliceosomal RNA [K14279]
138266743: U5 spliceosomal RNA [K14279]
138268759: U5 spliceosomal RNA [K14279]
138268761: U5 spliceosomal RNA [K14279]
138268762: U5 spliceosomal RNA [K14279]
138268763: U5 spliceosomal RNA [K14279]
138268764: U5 spliceosomal RNA [K14279]
138268765: U5 spliceosomal RNA [K14279]
138268766: U5 spliceosomal RNA [K14279]
138268767: U5 spliceosomal RNA [K14279]
138268768: U5 spliceosomal RNA [K14279]
138268769: U5 spliceosomal RNA [K14279]
138268770: U5 spliceosomal RNA [K14279]
138268771: U5 spliceosomal RNA [K14279]
138268772: U5 spliceosomal RNA [K14279]
138268773: U5 spliceosomal RNA [K14279]
138268774: U5 spliceosomal RNA [K14279]
138268775: U5 spliceosomal RNA [K14279]
138268777: U5 spliceosomal RNA [K14279]
138268778: U5 spliceosomal RNA [K14279]
138268779: U5 spliceosomal RNA [K14279]
138268780: U5 spliceosomal RNA [K14279]
138268781: U5 spliceosomal RNA [K14279]
138268782: U5 spliceosomal RNA [K14279]
138268783: U5 spliceosomal RNA [K14279]
138268784: U5 spliceosomal RNA [K14279]
138268785: U5 spliceosomal RNA [K14279]
138268786: U5 spliceosomal RNA [K14279]
138268787: U5 spliceosomal RNA [K14279]
138268788: U5 spliceosomal RNA [K14279]
138268789: U5 spliceosomal RNA [K14279]
138268790: U5 spliceosomal RNA [K14279]
138268791: U5 spliceosomal RNA [K14279]
138268793: U5 spliceosomal RNA [K14279]
138268794: U5 spliceosomal RNA [K14279]
138268795: U5 spliceosomal RNA [K14279]
138268796: U5 spliceosomal RNA [K14279]
138268797: U5 spliceosomal RNA [K14279]
138268798: U5 spliceosomal RNA [K14279]
138268799: U5 spliceosomal RNA [K14279]
138268800: U5 spliceosomal RNA [K14279]
138268801: U5 spliceosomal RNA [K14279]
138268802: U5 spliceosomal RNA [K14279]
138268803: U5 spliceosomal RNA [K14279]
138268804: U5 spliceosomal RNA [K14279]
138268805: U5 spliceosomal RNA [K14279]
138268806: U5 spliceosomal RNA [K14279]
138268808: U5 spliceosomal RNA [K14279]
138268809: U5 spliceosomal RNA [K14279]
138268810: U5 spliceosomal RNA [K14279]
138268811: U5 spliceosomal RNA [K14279]
138268812: U5 spliceosomal RNA [K14279]
138268813: U5 spliceosomal RNA [K14279]
138268814: U5 spliceosomal RNA [K14279]
138268815: U5 spliceosomal RNA [K14279]
138268816: U5 spliceosomal RNA [K14279]
138268817: U5 spliceosomal RNA [K14279]
138268818: U5 spliceosomal RNA [K14279]
138268819: U5 spliceosomal RNA [K14279]
138268820: U5 spliceosomal RNA [K14279]
138268821: U5 spliceosomal RNA [K14279]
138268822: U5 spliceosomal RNA [K14279]
138268823: U5 spliceosomal RNA [K14279]
138268824: U5 spliceosomal RNA [K14279]
138268825: U5 spliceosomal RNA [K14279]
138268826: U5 spliceosomal RNA [K14279]
138268827: U5 spliceosomal RNA [K14279]
138268828: U5 spliceosomal RNA [K14279]
138268829: U5 spliceosomal RNA [K14279]
138268830: U5 spliceosomal RNA [K14279]
138268831: U5 spliceosomal RNA [K14279]
138268832: U5 spliceosomal RNA [K14279]
138268833: U5 spliceosomal RNA [K14279]
138268834: U5 spliceosomal RNA [K14279]
138268835: U5 spliceosomal RNA [K14279]
138268836: U5 spliceosomal RNA [K14279]
138268837: U5 spliceosomal RNA [K14279]
138268839: U5 spliceosomal RNA [K14279]
138268840: U5 spliceosomal RNA [K14279]
138268841: U5 spliceosomal RNA [K14279]
138268842: U5 spliceosomal RNA [K14279]
138268843: U5 spliceosomal RNA [K14279]
138268844: U5 spliceosomal RNA [K14279]
138268845: U5 spliceosomal RNA [K14279]
138268846: U5 spliceosomal RNA [K14279]
138268847: U5 spliceosomal RNA [K14279]
138268848: U5 spliceosomal RNA [K14279]
138268849: U5 spliceosomal RNA [K14279]
138268850: U5 spliceosomal RNA [K14279]
138268851: U5 spliceosomal RNA [K14279]
138268852: U5 spliceosomal RNA [K14279]
138268853: U5 spliceosomal RNA [K14279]
138268854: U5 spliceosomal RNA [K14279]
138268855: U5 spliceosomal RNA [K14279]
138268856: U5 spliceosomal RNA [K14279]
138268857: U5 spliceosomal RNA [K14279]
138268859: U5 spliceosomal RNA [K14279]
138268860: U5 spliceosomal RNA [K14279]
138268861: U5 spliceosomal RNA [K14279]
138268862: U5 spliceosomal RNA [K14279]
138268863: U5 spliceosomal RNA [K14279]
138268864: U5 spliceosomal RNA [K14279]
138268865: U5 spliceosomal RNA [K14279]
138268866: U5 spliceosomal RNA [K14279]
138268868: U5 spliceosomal RNA [K14279]
138268869: U5 spliceosomal RNA [K14279]
138268870: U5 spliceosomal RNA [K14279]
138268871: U5 spliceosomal RNA [K14279]
138268872: U5 spliceosomal RNA [K14279]
138268873: U5 spliceosomal RNA [K14279]
138268875: U5 spliceosomal RNA [K14279]
138268876: U5 spliceosomal RNA [K14279]
138268877: U5 spliceosomal RNA [K14279]
138268878: U5 spliceosomal RNA [K14279]
138268879: U5 spliceosomal RNA [K14279]
138268880: U5 spliceosomal RNA [K14279]
138268881: U5 spliceosomal RNA [K14279]
138268882: U5 spliceosomal RNA [K14279]
138268883: U5 spliceosomal RNA [K14279]
138268884: U5 spliceosomal RNA [K14279]
138268885: U5 spliceosomal RNA [K14279]
138268886: U5 spliceosomal RNA [K14279]
138268887: U5 spliceosomal RNA [K14279]
138268888: U5 spliceosomal RNA [K14279]
138268889: U5 spliceosomal RNA [K14279]
138268891: U5 spliceosomal RNA [K14279]
138268894: U5 spliceosomal RNA [K14279]
138268897: U5 spliceosomal RNA [K14279]
138268909: U5 spliceosomal RNA [K14279]
138268919: U5 spliceosomal RNA [K14279]
138268920: U5 spliceosomal RNA [K14279]
138268921: U5 spliceosomal RNA [K14279]
138268924: U5 spliceosomal RNA [K14279]
138268925: U5 spliceosomal RNA [K14279]
138268926: U5 spliceosomal RNA [K14279]
138268928: U5 spliceosomal RNA [K14279]
138268929: U5 spliceosomal RNA [K14279]
138268930: U5 spliceosomal RNA [K14279]
138268931: U5 spliceosomal RNA [K14279]
138268932: U5 spliceosomal RNA [K14279]
138268934: U5 spliceosomal RNA [K14279]
138268935: U5 spliceosomal RNA [K14279]
138268936: U5 spliceosomal RNA [K14279]
138268937: U5 spliceosomal RNA [K14279]
138268938: U5 spliceosomal RNA [K14279]
138268940: U5 spliceosomal RNA [K14279]
138268941: U5 spliceosomal RNA [K14279]
138268942: U5 spliceosomal RNA [K14279]
138268943: U5 spliceosomal RNA [K14279]
138268944: U5 spliceosomal RNA [K14279]
138268945: U5 spliceosomal RNA [K14279]
138268946: U5 spliceosomal RNA [K14279]
138268947: U5 spliceosomal RNA [K14279]
138268948: U5 spliceosomal RNA [K14279]
138268949: U5 spliceosomal RNA [K14279]
138268950: U5 spliceosomal RNA [K14279]
138268951: U5 spliceosomal RNA [K14279]
138268952: U5 spliceosomal RNA [K14279]
138268953: U5 spliceosomal RNA [K14279]
138268954: U5 spliceosomal RNA [K14279]
138270361: U5 spliceosomal RNA [K14279]
138270372: U5 spliceosomal RNA [K14279]
138270383: U5 spliceosomal RNA [K14279]
138275639: U5 spliceosomal RNA [K14279]
138275640: U5 spliceosomal RNA [K14279]
138275641: U5 spliceosomal RNA [K14279]
138275642: U5 spliceosomal RNA [K14279]
138275643: U5 spliceosomal RNA [K14279]
138275644: U5 spliceosomal RNA [K14279]
138275645: U5 spliceosomal RNA [K14279]
138275646: U5 spliceosomal RNA [K14279]
138275647: U5 spliceosomal RNA [K14279]
138275648: U5 spliceosomal RNA [K14279]
138275649: U5 spliceosomal RNA [K14279]
138275650: U5 spliceosomal RNA [K14279]
138275651: U5 spliceosomal RNA [K14279]
138275652: U5 spliceosomal RNA [K14279]
138275653: U5 spliceosomal RNA [K14279]
138275654: U5 spliceosomal RNA [K14279]
138275655: U5 spliceosomal RNA [K14279]
138275656: U5 spliceosomal RNA [K14279]
138275657: U5 spliceosomal RNA [K14279]
138275658: U5 spliceosomal RNA [K14279]
138275659: U5 spliceosomal RNA [K14279]
138275660: U5 spliceosomal RNA [K14279]
138275661: U5 spliceosomal RNA [K14279]
138275662: U5 spliceosomal RNA [K14279]
138275663: U5 spliceosomal RNA [K14279]
138275664: U5 spliceosomal RNA [K14279]
138275665: U5 spliceosomal RNA [K14279]
138275666: U5 spliceosomal RNA [K14279]
138275667: U5 spliceosomal RNA [K14279]
138275668: U5 spliceosomal RNA [K14279]
138275669: U5 spliceosomal RNA [K14279]
138275670: U5 spliceosomal RNA [K14279]
138275671: U5 spliceosomal RNA [K14279]
138275672: U5 spliceosomal RNA [K14279]
138275673: U5 spliceosomal RNA [K14279]
138275674: U5 spliceosomal RNA [K14279]
138275675: U5 spliceosomal RNA [K14279]
138275676: U5 spliceosomal RNA [K14279]
138275677: U5 spliceosomal RNA [K14279]
138275678: U5 spliceosomal RNA [K14279]
138275679: U5 spliceosomal RNA [K14279]
138275680: U5 spliceosomal RNA [K14279]
138275681: U5 spliceosomal RNA [K14279]
138275682: U5 spliceosomal RNA [K14279]
138275683: U5 spliceosomal RNA [K14279]
138275684: U5 spliceosomal RNA [K14279]
138275685: U5 spliceosomal RNA [K14279]
138275686: U5 spliceosomal RNA [K14279]
138275687: U5 spliceosomal RNA [K14279]
138275688: U5 spliceosomal RNA [K14279]
138275689: U5 spliceosomal RNA [K14279]
138275690: U5 spliceosomal RNA [K14279]
138275691: U5 spliceosomal RNA [K14279]
138275692: U5 spliceosomal RNA [K14279]
138275693: U5 spliceosomal RNA [K14279]
138275694: U5 spliceosomal RNA [K14279]
138275695: U5 spliceosomal RNA [K14279]
138275696: U5 spliceosomal RNA [K14279]
138275697: U5 spliceosomal RNA [K14279]
138275698: U5 spliceosomal RNA [K14279]
138275699: U5 spliceosomal RNA [K14279]
138275700: U5 spliceosomal RNA [K14279]
138275701: U5 spliceosomal RNA [K14279]
138275702: U5 spliceosomal RNA [K14279]
138275703: U5 spliceosomal RNA [K14279]
138275704: U5 spliceosomal RNA [K14279]
138275705: U5 spliceosomal RNA [K14279]
138275706: U5 spliceosomal RNA [K14279]
138275707: U5 spliceosomal RNA [K14279]
138275708: U5 spliceosomal RNA [K14279]
138275710: U5 spliceosomal RNA [K14279]
138275711: U5 spliceosomal RNA [K14279]
138275712: U5 spliceosomal RNA [K14279]
138275713: U5 spliceosomal RNA [K14279]
138275714: U5 spliceosomal RNA [K14279]
138275715: U5 spliceosomal RNA [K14279]
138275716: U5 spliceosomal RNA [K14279]
138275717: U5 spliceosomal RNA [K14279]
138275718: U5 spliceosomal RNA [K14279]
138275719: U5 spliceosomal RNA [K14279]
138275720: U5 spliceosomal RNA [K14279]
138275721: U5 spliceosomal RNA [K14279]
138275722: U5 spliceosomal RNA [K14279]
138275723: U5 spliceosomal RNA [K14279]
138275724: U5 spliceosomal RNA [K14279]
138275725: U5 spliceosomal RNA [K14279]
138275726: U5 spliceosomal RNA [K14279]
138275727: U5 spliceosomal RNA [K14279]
138275728: U5 spliceosomal RNA [K14279]
138275729: U5 spliceosomal RNA [K14279]
138275730: U5 spliceosomal RNA [K14279]
138278650: U5 spliceosomal RNA [K14279]
138278651: U5 spliceosomal RNA [K14279]
138278652: U5 spliceosomal RNA [K14279]
138278653: U5 spliceosomal RNA [K14279]
138278654: U5 spliceosomal RNA [K14279]
138278655: U5 spliceosomal RNA [K14279]
138278656: U5 spliceosomal RNA [K14279]
138278657: U5 spliceosomal RNA [K14279]
138278658: U5 spliceosomal RNA [K14279]
138278659: U5 spliceosomal RNA [K14279]
138278660: U5 spliceosomal RNA [K14279]
138278661: U5 spliceosomal RNA [K14279]
138278664: U5 spliceosomal RNA [K14279]
138278671: U5 spliceosomal RNA [K14279]
138278672: U5 spliceosomal RNA [K14279]
138278673: U5 spliceosomal RNA [K14279]
138283147: U5 spliceosomal RNA [K14279]
138283148: U5 spliceosomal RNA [K14279]
138283149: U5 spliceosomal RNA [K14279]
138283150: U5 spliceosomal RNA [K14279]
138283151: U5 spliceosomal RNA [K14279]
138283152: U5 spliceosomal RNA [K14279]
138283153: U5 spliceosomal RNA [K14279]
138283154: U5 spliceosomal RNA [K14279]
138283155: U5 spliceosomal RNA [K14279]
138283157: U5 spliceosomal RNA [K14279]
138286218: U5 spliceosomal RNA [K14279]
138286219: U5 spliceosomal RNA [K14279]
138286220: U5 spliceosomal RNA [K14279]
138286221: U5 spliceosomal RNA [K14279]
138286222: U5 spliceosomal RNA [K14279]
138286223: U5 spliceosomal RNA [K14279]
138286224: U5 spliceosomal RNA [K14279]
138286225: U5 spliceosomal RNA [K14279]
138286226: U5 spliceosomal RNA [K14279]
138286227: U5 spliceosomal RNA [K14279]
138286228: U5 spliceosomal RNA [K14279]
138286229: U5 spliceosomal RNA [K14279]
138286230: U5 spliceosomal RNA [K14279]
138286231: U5 spliceosomal RNA [K14279]
138286232: U5 spliceosomal RNA [K14279]
138286234: U5 spliceosomal RNA [K14279]
138286789: U5 spliceosomal RNA [K14279]
138286790: U5 spliceosomal RNA [K14279]
138286792: U5 spliceosomal RNA [K14279]
138286793: U5 spliceosomal RNA [K14279]
138286794: U5 spliceosomal RNA [K14279]
138286796: U5 spliceosomal RNA [K14279]
138286797: U5 spliceosomal RNA [K14279]
138286798: U5 spliceosomal RNA [K14279]
138286799: U5 spliceosomal RNA [K14279]
138286800: U5 spliceosomal RNA [K14279]
138286801: U5 spliceosomal RNA [K14279]
138286802: U5 spliceosomal RNA [K14279]
138286803: U5 spliceosomal RNA [K14279]
138286804: U5 spliceosomal RNA [K14279]
138286805: U5 spliceosomal RNA [K14279]
138286808: U5 spliceosomal RNA [K14279]
138286809: U5 spliceosomal RNA [K14279]
138286810: U5 spliceosomal RNA [K14279]
138286872: U5 spliceosomal RNA [K14279]
138286873: U5 spliceosomal RNA [K14279]
138286874: U5 spliceosomal RNA [K14279]
138286875: U5 spliceosomal RNA [K14279]
138286876: U5 spliceosomal RNA [K14279]
138286877: U5 spliceosomal RNA [K14279]
138286878: U5 spliceosomal RNA [K14279]
138286879: U5 spliceosomal RNA [K14279]
138286880: U5 spliceosomal RNA [K14279]
138286881: U5 spliceosomal RNA [K14279]
138286882: U5 spliceosomal RNA [K14279]
138286884: U5 spliceosomal RNA [K14279]
138286885: U5 spliceosomal RNA [K14279]
138286886: U5 spliceosomal RNA [K14279]
138286887: U5 spliceosomal RNA [K14279]
138286888: U5 spliceosomal RNA [K14279]
138286889: U5 spliceosomal RNA [K14279]
138286890: U5 spliceosomal RNA [K14279]
138286891: U5 spliceosomal RNA [K14279]
138286892: U5 spliceosomal RNA [K14279]
138286893: U5 spliceosomal RNA [K14279]
138286895: U5 spliceosomal RNA [K14279]
138286896: U5 spliceosomal RNA [K14279]
138286898: U5 spliceosomal RNA [K14279]
138286899: U5 spliceosomal RNA [K14279]
138286900: U5 spliceosomal RNA [K14279]
138288629: U5 spliceosomal RNA [K14279]
138288630: U5 spliceosomal RNA [K14279]
138288631: U5 spliceosomal RNA [K14279]
138288632: U5 spliceosomal RNA [K14279]
138288633: U5 spliceosomal RNA [K14279]
138288634: U5 spliceosomal RNA [K14279]
138288635: U5 spliceosomal RNA [K14279]
138292100: U5 spliceosomal RNA [K14279]
138292105: U5 spliceosomal RNA [K14279]
138292110: U5 spliceosomal RNA [K14279]
138292116: U5 spliceosomal RNA [K14279]
138294270: U5 spliceosomal RNA [K14279]
138294271: U5 spliceosomal RNA [K14279]
138294272: U5 spliceosomal RNA [K14279]
138294273: U5 spliceosomal RNA [K14279]
138294274: U5 spliceosomal RNA [K14279]
138294275: U5 spliceosomal RNA [K14279]
138294276: U5 spliceosomal RNA [K14279]
138294277: U5 spliceosomal RNA [K14279]
138294279: U5 spliceosomal RNA [K14279]
138294280: U5 spliceosomal RNA [K14279]
138294281: U5 spliceosomal RNA [K14279]
138294282: U5 spliceosomal RNA [K14279]
138294283: U5 spliceosomal RNA [K14279]
138294284: U5 spliceosomal RNA [K14279]
138294285: U5 spliceosomal RNA [K14279]
138294286: U5 spliceosomal RNA [K14279]
138294287: U5 spliceosomal RNA [K14279]
138294288: U5 spliceosomal RNA [K14279]
138294290: U5 spliceosomal RNA [K14279]
138294292: U5 spliceosomal RNA [K14279]
138294293: U5 spliceosomal RNA [K14279]
138294294: U5 spliceosomal RNA [K14279]
138294295: U5 spliceosomal RNA [K14279]
138294296: U5 spliceosomal RNA [K14279]
138294457: U5 spliceosomal RNA [K14279]
138294458: U5 spliceosomal RNA [K14279]
138294459: U5 spliceosomal RNA [K14279]
138294460: U5 spliceosomal RNA [K14279]
138294461: U5 spliceosomal RNA [K14279]
138294463: U5 spliceosomal RNA [K14279]
138294464: U5 spliceosomal RNA [K14279]
138294466: U5 spliceosomal RNA [K14279]
138294467: U5 spliceosomal RNA [K14279]
138294468: U5 spliceosomal RNA [K14279]
138297652: U5 spliceosomal RNA [K14279]
138297654: U5 spliceosomal RNA [K14279]
138297655: U5 spliceosomal RNA [K14279]
138297656: U5 spliceosomal RNA [K14279]
138297657: U5 spliceosomal RNA [K14279]
138297658: U5 spliceosomal RNA [K14279]
138297659: U5 spliceosomal RNA [K14279]
138297660: U5 spliceosomal RNA [K14279]
138297661: U5 spliceosomal RNA [K14279]
138297662: U5 spliceosomal RNA [K14279]
138297664: U5 spliceosomal RNA [K14279]
138297666: U5 spliceosomal RNA [K14279]
138302249: U5 spliceosomal RNA [K14279]
138302250: U5 spliceosomal RNA [K14279]
138302252: U5 spliceosomal RNA [K14279]
138302254: U5 spliceosomal RNA [K14279]
138302255: U5 spliceosomal RNA [K14279]
138302256: U5 spliceosomal RNA [K14279]
138302257: U5 spliceosomal RNA [K14279]
138247498: U6 spliceosomal RNA [K14280]
138247499: U6 spliceosomal RNA [K14280]
138252460: U6 spliceosomal RNA [K14280]
138252461: U6 spliceosomal RNA [K14280]
138252462: U6 spliceosomal RNA [K14280]
138257547: U6 spliceosomal RNA [K14280]
138257558: U6 spliceosomal RNA [K14280]
138257569: U6 spliceosomal RNA [K14280]
138257580: U6 spliceosomal RNA [K14280]
138260562: U6 spliceosomal RNA [K14280]
138260563: U6 spliceosomal RNA [K14280]
138260565: U6 spliceosomal RNA [K14280]
138260566: U6 spliceosomal RNA [K14280]
138260567: U6 spliceosomal RNA [K14280]
138260569: U6 spliceosomal RNA [K14280]
138262562: U6 spliceosomal RNA [K14280]
138266744: U6 spliceosomal RNA [K14280]
138266745: U6 spliceosomal RNA [K14280]
138270405: U6 spliceosomal RNA [K14280]
138270416: U6 spliceosomal RNA [K14280]
138270427: U6 spliceosomal RNA [K14280]
138278252: U6 spliceosomal RNA [K14280]
138278253: U6 spliceosomal RNA [K14280]
138278254: U6 spliceosomal RNA [K14280]
138278255: U6 spliceosomal RNA [K14280]
138278256: U6 spliceosomal RNA [K14280]
138278257: U6 spliceosomal RNA [K14280]
138278258: U6 spliceosomal RNA [K14280]
138278259: U6 spliceosomal RNA [K14280]
138278260: U6 spliceosomal RNA [K14280]
138278261: U6 spliceosomal RNA [K14280]
138278262: U6 spliceosomal RNA [K14280]
138278263: U6 spliceosomal RNA [K14280]
138278264: U6 spliceosomal RNA [K14280]
138278265: U6 spliceosomal RNA [K14280]
138278266: U6 spliceosomal RNA [K14280]
138278267: U6 spliceosomal RNA [K14280]
138278268: U6 spliceosomal RNA [K14280]
138278269: U6 spliceosomal RNA [K14280]
138278270: U6 spliceosomal RNA [K14280]
138278271: U6 spliceosomal RNA [K14280]
138278272: U6 spliceosomal RNA [K14280]
138278273: U6 spliceosomal RNA [K14280]
138278274: U6 spliceosomal RNA [K14280]
138278275: U6 spliceosomal RNA [K14280]
138278276: U6 spliceosomal RNA [K14280]
138278277: U6 spliceosomal RNA [K14280]
138278278: U6 spliceosomal RNA [K14280]
138278279: U6 spliceosomal RNA [K14280]
138278280: U6 spliceosomal RNA [K14280]
138283090: U6 spliceosomal RNA [K14280]
138283091: U6 spliceosomal RNA [K14280]
138283092: U6 spliceosomal RNA [K14280]
138283093: U6 spliceosomal RNA [K14280]
138283094: U6 spliceosomal RNA [K14280]
138283095: U6 spliceosomal RNA [K14280]
138283096: U6 spliceosomal RNA [K14280]
138283097: U6 spliceosomal RNA [K14280]
138283098: U6 spliceosomal RNA [K14280]
138283099: U6 spliceosomal RNA [K14280]
138283100: U6 spliceosomal RNA [K14280]
138283101: U6 spliceosomal RNA [K14280]
138283102: U6 spliceosomal RNA [K14280]
138283104: U6 spliceosomal RNA [K14280]
138283105: U6 spliceosomal RNA [K14280]
138283106: U6 spliceosomal RNA [K14280]
138283158: U6 spliceosomal RNA [K14280]
138283159: U6 spliceosomal RNA [K14280]
138283160: U6 spliceosomal RNA [K14280]
138283161: U6 spliceosomal RNA [K14280]
138283162: U6 spliceosomal RNA [K14280]
138286237: U6 spliceosomal RNA [K14280]
138286239: U6 spliceosomal RNA [K14280]
138286240: U6 spliceosomal RNA [K14280]
138286241: U6 spliceosomal RNA [K14280]
138288636: U6 spliceosomal RNA [K14280]
138288638: U6 spliceosomal RNA [K14280]
138294297: U6 spliceosomal RNA [K14280]
138294298: U6 spliceosomal RNA [K14280]
138294299: U6 spliceosomal RNA [K14280]
138294301: U6 spliceosomal RNA [K14280]
138297667: U6 spliceosomal RNA [K14280]
138297668: U6 spliceosomal RNA [K14280]
138297669: U6 spliceosomal RNA [K14280]
138297670: U6 spliceosomal RNA [K14280]
138297671: U6 spliceosomal RNA [K14280]
138297672: U6 spliceosomal RNA [K14280]
138297673: U6 spliceosomal RNA [K14280]
138297674: U6 spliceosomal RNA [K14280]
138297675: U6 spliceosomal RNA [K14280]
138297677: U6 spliceosomal RNA [K14280]
138297678: U6 spliceosomal RNA [K14280]
138297679: U6 spliceosomal RNA [K14280]
138297680: U6 spliceosomal RNA [K14280]
138297681: U6 spliceosomal RNA [K14280]
138297682: U6 spliceosomal RNA [K14280]
138297683: U6 spliceosomal RNA [K14280]
138297684: U6 spliceosomal RNA [K14280]
138297685: U6 spliceosomal RNA [K14280]
138297686: U6 spliceosomal RNA [K14280]
138297688: U6 spliceosomal RNA [K14280]
138297689: U6 spliceosomal RNA [K14280]
138297690: U6 spliceosomal RNA [K14280]
138297691: U6 spliceosomal RNA [K14280]
138297692: U6 spliceosomal RNA [K14280]
138297695: U6 spliceosomal RNA [K14280]
138297696: U6 spliceosomal RNA [K14280]
138297697: U6 spliceosomal RNA [K14280]
138297698: U6 spliceosomal RNA [K14280]
138297699: U6 spliceosomal RNA [K14280]
138297701: U6 spliceosomal RNA [K14280]
138297702: U6 spliceosomal RNA [K14280]
138297703: U6 spliceosomal RNA [K14280]
138297704: U6 spliceosomal RNA [K14280]
138297705: U6 spliceosomal RNA [K14280]
138297706: U6 spliceosomal RNA [K14280]
138297707: U6 spliceosomal RNA [K14280]
138297708: U6 spliceosomal RNA [K14280]
138297709: U6 spliceosomal RNA [K14280]
138297711: U6 spliceosomal RNA [K14280]
138297713: U6 spliceosomal RNA [K14280]
138297714: U6 spliceosomal RNA [K14280]
138297715: U6 spliceosomal RNA [K14280]
138297716: U6 spliceosomal RNA [K14280]
138297717: U6 spliceosomal RNA [K14280]
138297718: U6 spliceosomal RNA [K14280]
138297719: U6 spliceosomal RNA [K14280]
138297720: U6 spliceosomal RNA [K14280]
138297721: U6 spliceosomal RNA [K14280]
138297722: U6 spliceosomal RNA [K14280]
138297724: U6 spliceosomal RNA [K14280]
138297725: U6 spliceosomal RNA [K14280]
138297726: U6 spliceosomal RNA [K14280]
138297727: U6 spliceosomal RNA [K14280]
138297728: U6 spliceosomal RNA [K14280]
138297729: U6 spliceosomal RNA [K14280]
138297730: U6 spliceosomal RNA [K14280]
138297731: U6 spliceosomal RNA [K14280]
138297732: U6 spliceosomal RNA [K14280]
138297733: U6 spliceosomal RNA [K14280]
138297735: U6 spliceosomal RNA [K14280]
138297736: U6 spliceosomal RNA [K14280]
138297737: U6 spliceosomal RNA [K14280]
138297738: U6 spliceosomal RNA [K14280]
138297739: U6 spliceosomal RNA [K14280]
138297740: U6 spliceosomal RNA [K14280]
138297741: U6 spliceosomal RNA [K14280]
138297742: U6 spliceosomal RNA [K14280]
138297743: U6 spliceosomal RNA [K14280]
138297744: U6 spliceosomal RNA [K14280]
138297747: U6 spliceosomal RNA [K14280]
138297748: U6 spliceosomal RNA [K14280]
138297749: U6 spliceosomal RNA [K14280]
138297750: U6 spliceosomal RNA [K14280]
138297751: U6 spliceosomal RNA [K14280]
138297752: U6 spliceosomal RNA [K14280]
138297753: U6 spliceosomal RNA [K14280]
138297754: U6 spliceosomal RNA [K14280]
138297755: U6 spliceosomal RNA [K14280]
138297756: U6 spliceosomal RNA [K14280]
138297758: U6 spliceosomal RNA [K14280]
138297759: U6 spliceosomal RNA [K14280]
138297760: U6 spliceosomal RNA [K14280]
138297761: U6 spliceosomal RNA [K14280]
138297762: U6 spliceosomal RNA [K14280]
138297763: U6 spliceosomal RNA [K14280]
138297764: U6 spliceosomal RNA [K14280]
138297765: U6 spliceosomal RNA [K14280]
138297766: U6 spliceosomal RNA [K14280]
138297767: U6 spliceosomal RNA [K14280]
138297769: U6 spliceosomal RNA [K14280]
138297770: U6 spliceosomal RNA [K14280]
138297771: U6 spliceosomal RNA [K14280]
138297773: U6 spliceosomal RNA [K14280]
138297774: U6 spliceosomal RNA [K14280]
138297775: U6 spliceosomal RNA [K14280]
138297776: U6 spliceosomal RNA [K14280]
138297777: U6 spliceosomal RNA [K14280]
138297778: U6 spliceosomal RNA [K14280]
138297779: U6 spliceosomal RNA [K14280]
138297781: U6 spliceosomal RNA [K14280]
138297782: U6 spliceosomal RNA [K14280]
138297783: U6 spliceosomal RNA [K14280]
138297784: U6 spliceosomal RNA [K14280]
138297785: U6 spliceosomal RNA [K14280]
138297786: U6 spliceosomal RNA [K14280]
138297787: U6 spliceosomal RNA [K14280]
138297789: U6 spliceosomal RNA [K14280]
138297790: U6 spliceosomal RNA [K14280]
138297791: U6 spliceosomal RNA [K14280]
138297793: U6 spliceosomal RNA [K14280]
138297794: U6 spliceosomal RNA [K14280]
138297795: U6 spliceosomal RNA [K14280]
138297796: U6 spliceosomal RNA [K14280]
138297797: U6 spliceosomal RNA [K14280]
138297798: U6 spliceosomal RNA [K14280]
138297799: U6 spliceosomal RNA [K14280]
138297800: U6 spliceosomal RNA [K14280]
138297801: U6 spliceosomal RNA [K14280]
138297802: U6 spliceosomal RNA [K14280]
138297804: U6 spliceosomal RNA [K14280]
138297805: U6 spliceosomal RNA [K14280]
138297806: U6 spliceosomal RNA [K14280]
138297807: U6 spliceosomal RNA [K14280]
138297808: U6 spliceosomal RNA [K14280]
138297810: U6 spliceosomal RNA [K14280]
138297811: U6 spliceosomal RNA [K14280]
138297812: U6 spliceosomal RNA [K14280]
138297813: U6 spliceosomal RNA [K14280]
138297814: U6 spliceosomal RNA [K14280]
138297816: U6 spliceosomal RNA [K14280]
138297817: U6 spliceosomal RNA [K14280]
138297818: U6 spliceosomal RNA [K14280]
138297819: U6 spliceosomal RNA [K14280]
138297820: U6 spliceosomal RNA [K14280]
138297821: U6 spliceosomal RNA [K14280]
138297822: U6 spliceosomal RNA [K14280]
138297823: U6 spliceosomal RNA [K14280]
138297824: U6 spliceosomal RNA [K14280]
138297825: U6 spliceosomal RNA [K14280]
138297827: U6 spliceosomal RNA [K14280]
138297828: U6 spliceosomal RNA [K14280]
138297829: U6 spliceosomal RNA [K14280]
138297830: U6 spliceosomal RNA [K14280]
138297831: U6 spliceosomal RNA [K14280]
138297832: U6 spliceosomal RNA [K14280]
138297833: U6 spliceosomal RNA [K14280]
138297835: U6 spliceosomal RNA [K14280]
138297836: U6 spliceosomal RNA [K14280]
138297837: U6 spliceosomal RNA [K14280]
138297839: U6 spliceosomal RNA [K14280]
138297840: U6 spliceosomal RNA [K14280]
138297841: U6 spliceosomal RNA [K14280]
138297842: U6 spliceosomal RNA [K14280]
138297843: U6 spliceosomal RNA [K14280]
138297844: U6 spliceosomal RNA [K14280]
138297846: U6 spliceosomal RNA [K14280]
138297847: U6 spliceosomal RNA [K14280]
138297848: U6 spliceosomal RNA [K14280]
138297849: U6 spliceosomal RNA [K14280]
138297851: U6 spliceosomal RNA [K14280]
138297852: U6 spliceosomal RNA [K14280]
138297853: U6 spliceosomal RNA [K14280]
138297854: U6 spliceosomal RNA [K14280]
138297855: U6 spliceosomal RNA [K14280]
138297856: U6 spliceosomal RNA [K14280]
138297857: U6 spliceosomal RNA [K14280]
138297858: U6 spliceosomal RNA [K14280]
138297859: U6 spliceosomal RNA [K14280]
138297860: U6 spliceosomal RNA [K14280]
138297863: U6 spliceosomal RNA [K14280]
138297864: U6 spliceosomal RNA [K14280]
138297865: U6 spliceosomal RNA [K14280]
138297866: U6 spliceosomal RNA [K14280]
138297867: U6 spliceosomal RNA [K14280]
138297868: U6 spliceosomal RNA [K14280]
138297869: U6 spliceosomal RNA [K14280]
138297870: U6 spliceosomal RNA [K14280]
138297871: U6 spliceosomal RNA [K14280]
138297872: U6 spliceosomal RNA [K14280]
138297874: U6 spliceosomal RNA [K14280]
138297875: U6 spliceosomal RNA [K14280]
138297876: U6 spliceosomal RNA [K14280]
138297877: U6 spliceosomal RNA [K14280]
138297878: U6 spliceosomal RNA [K14280]
138297879: U6 spliceosomal RNA [K14280]
138297880: U6 spliceosomal RNA [K14280]
138297881: U6 spliceosomal RNA [K14280]
138297882: U6 spliceosomal RNA [K14280]
138297883: U6 spliceosomal RNA [K14280]
138297885: U6 spliceosomal RNA [K14280]
138297886: U6 spliceosomal RNA [K14280]
138297887: U6 spliceosomal RNA [K14280]
138297888: U6 spliceosomal RNA [K14280]
138297889: U6 spliceosomal RNA [K14280]
138297890: U6 spliceosomal RNA [K14280]
138297891: U6 spliceosomal RNA [K14280]
138297892: U6 spliceosomal RNA [K14280]
138297893: U6 spliceosomal RNA [K14280]
138297894: U6 spliceosomal RNA [K14280]
138297896: U6 spliceosomal RNA [K14280]
138297897: U6 spliceosomal RNA [K14280]
138297898: U6 spliceosomal RNA [K14280]
138297899: U6 spliceosomal RNA [K14280]
138297900: U6 spliceosomal RNA [K14280]
138297901: U6 spliceosomal RNA [K14280]
138297902: U6 spliceosomal RNA [K14280]
138297903: U6 spliceosomal RNA [K14280]
138297904: U6 spliceosomal RNA [K14280]
138297905: U6 spliceosomal RNA [K14280]
138297907: U6 spliceosomal RNA [K14280]
138297908: U6 spliceosomal RNA [K14280]
138297909: U6 spliceosomal RNA [K14280]
138297910: U6 spliceosomal RNA [K14280]
138297911: U6 spliceosomal RNA [K14280]
138297912: U6 spliceosomal RNA [K14280]
138297913: U6 spliceosomal RNA [K14280]
138297914: U6 spliceosomal RNA [K14280]
138297915: U6 spliceosomal RNA [K14280]
138297916: U6 spliceosomal RNA [K14280]
138297918: U6 spliceosomal RNA [K14280]
138297919: U6 spliceosomal RNA [K14280]
138297920: U6 spliceosomal RNA [K14280]
138297921: U6 spliceosomal RNA [K14280]
138297922: U6 spliceosomal RNA [K14280]
138297924: U6 spliceosomal RNA [K14280]
138297925: U6 spliceosomal RNA [K14280]
138297926: U6 spliceosomal RNA [K14280]
138297927: U6 spliceosomal RNA [K14280]
138297928: U6 spliceosomal RNA [K14280]
138297930: U6 spliceosomal RNA [K14280]
138297931: U6 spliceosomal RNA [K14280]
138297932: U6 spliceosomal RNA [K14280]
138297933: U6 spliceosomal RNA [K14280]
138297934: U6 spliceosomal RNA [K14280]
138297935: U6 spliceosomal RNA [K14280]
138297936: U6 spliceosomal RNA [K14280]
138302259: U6 spliceosomal RNA [K14280]
138302260: U6 spliceosomal RNA [K14280]
138302261: U6 spliceosomal RNA [K14280]
138302263: U6 spliceosomal RNA [K14280]
CASC3 (138299263): protein CASC3 [K14323]
CWC25 (138299307): pre-mRNA-splicing factor CWC25 [K28450]
YJU2 (138267901): splicing factor YJU2 [K28527]
